One subsystem of AGORA2 Ruminococcus lactaris ATCC 29176, a genome-scale metabolic model of Ruminococcus lactaris ATCC 29176, version 2.01: 3 reactions and 3 genes.

1. 2-Oxobutanoate formate lyase, EC 2.3.1.54
   2-Oxobutanoate + CoA -> Formate + Propanoyl-CoA  (cytosol)
   Genes: 471875.6.peg.2522
   MetaNetX MNXR3938

2. Phosphate acetyltransferase, EC 2.3.1.8
   phosphate + Propanoyl-CoA -> CoA + Propanoyl phosphate  (cytosol)
   Genes: 471875.6.peg.1928
   MetaNetX MNXR4501

3. Propionate kinase, EC 2.7.2.1
   ADP + Propanoyl phosphate <-> ATP + Propionate  (cytosol)
   Genes: 471875.6.peg.1929
   MetaNetX MNXR4375

Genes: 471875.6.peg.2522, 471875.6.peg.1929, 471875.6.peg.1928

Subsystem: Propanoate metabolism